Porphyrin and chlorophyll metabolism in unclassified ML615J-28 Tenericutes (metagenomic species pangenome msp_1929)
Subsystem of Gut microbiome atlas model msp_1929, a genome-scale metabolic model of unclassified ML615J-28 Tenericutes (metagenomic species pangenome msp_1929). It holds 11 reactions.
The model file names no subsystems; reactions are grouped by the subsystem or pathway that their identifiers have in BiGG, VMH, KEGG or MetaCyc, so a group may be only a fragment of its pathway.

- 2 5-Aminolevulinate => 2 H2O + H+ + Porphobilinogen in the cytosol. 5-Aminolevulinate hydro-lyase(adding 5-aminolevulinate and (EC 4.2.1.24), no gene assigned.
- H2O + 4 Porphobilinogen => 4 NH3 + Hydroxymethylbilane in the cytosol. Porphobilinogen ammonia-lyase (polymerizing) (EC 2.5.1.61, 4.3.1.8), no gene assigned.
- Hydroxymethylbilane <=> H2O + UroporphyrinogenIII in the cytosol. Hydroxymethylbilane hydro-lyase(cyclizing) (EC 4.2.1.75), no gene assigned.
- 2 S-Adenosyl-L-methionine + UroporphyrinogenIII <=> 2 S-Adenosyl-homocysteine + 2 H+ + Precorrin 2 in the cytosol. S-Adenosyl-L-methionine:uroporphyrin-III C-methyltransferase (EC 2.1.1.107), no gene assigned.
- O2 + 2 H+ + CoproporphyrinogenIII => 2 H2O + 2 CO2 + ProtoporphyrinogenIX in the cytosol. Coproporphyrinogen:oxygen oxidoreductase(decarboxylating) (EC 1.3.3.3), no gene assigned.
- 2 S-Adenosyl-L-methionine + CoproporphyrinogenIII <=> 2 CO2 + 2 L-Methionine + ProtoporphyrinogenIX + 2 5'-Deoxyadenosine in the cytosol. coproporphyrinogen-III:S-adenosyl-L-methionine (EC 1.3.99.22), no gene assigned.
- ATP + L-Glutamate + H+ + tRNA-Glu => PPi + AMP + L-Glutamyl-tRNA-Glu in the cytosol. L-Glutamate:tRNA(Glu) ligase (AMP-forming) (EC 6.1.1.17, 6.1.1.24), no gene assigned.
- ATP + Cbl <=> Calomide + Triphosphate in the cytosol. cob(I)alamin adenosyltransferase (EC 2.5.1.17), no gene assigned.
- Triphosphate + Adenosyl cobyrinate diamide => ATP + Cob(I)yrinate diamide in the cytosol. ATP:cob(I)yrinic acid-a,c-diamide Cobeta-adenosyltransferase (EC 2.5.1.17), no gene assigned.
- Triphosphate + Adenosyl cobinamide => ATP + Cobinamide in the cytosol. ATP:cobinamide Cobeta-adenosyltransferase (EC 2.5.1.17), no gene assigned.
- H2O + ATP + Co2+ + Hydrogenobyrinate diamide <=> ADP + Phosphate + 2 H+ + Cob(II)yrinate diamide in the cytosol. cobaltochelatase (EC 6.6.1.2), no gene assigned.